One subsystem of EMBL GEMs Streptosporangium subroseum CGMCC 4 2132, a genome-scale metabolic model of Streptosporangium subroseum CGMCC 4 2132: 7 reactions and 1 gene.
The model file names no subsystems; reactions are grouped by the subsystem or pathway that their identifiers have in BiGG, VMH, KEGG or MetaCyc, so a group may be only a fragment of its pathway.

1. FMN dependent monooxygenase  ethanesulfonate
   O2 + Ethanesulfonate + Flavin mononucleotide reduced -> Acetaldehyde + FMN + H+ + H2O + Sulfite  (cytosol)
   Genes: WP_089205644.1

2. FmnRD dependent monooxygenase  methanesulfonate
   Methanesulfonate + O2 + Flavin mononucleotide reduced -> Formaldehyde + FMN + H+ + H2O + Sulfite  (cytosol)
   Genes: WP_089205644.1

3. FMN dependent monooxygenase  butanesulfonate
   O2 + Butanesulfonate + Flavin mononucleotide reduced -> Butanal + FMN + H+ + H2O + Sulfite  (cytosol)
   Genes: WP_089205644.1

4. FMN dependent monooxygenase  hexanesulfonate
   O2 + Flavin mononucleotide reduced + Hexanesulfonate -> FMN + H+ + H2O + Sulfite + Hexanal  (cytosol)
   Genes: WP_089205644.1

5. FMN dependent monooxygenase  taurine
   O2 + Taurine + Flavin mononucleotide reduced -> FMN + H+ + H2O + Sulfite + Aminoacetaldehyde  (cytosol)
   Genes: WP_089205644.1

6. FMN dependent monooxygenase  sulfoacetate
   O2 + Flavin mononucleotide reduced + Sulfoacetate -> FMN + Glyoxylate + H+ + H2O + Sulfite  (cytosol)
   Genes: WP_089205644.1

7. FMN dependent monooxygenase  isethionate
   O2 + Flavin mononucleotide reduced + Isethionate -> FMN + Glycolaldehyde + H+ + H2O + Sulfite  (cytosol)
   Genes: WP_089205644.1

Subsystem: Phosphate and sulfur